A KEGG organism pathway
Organism: Leptinotarsa decemlineata (Colorado potato beetle) (Eukaryotes > Animals > Insects > Coleoptera)
Projected from a reference pathway through KEGG orthologs, so not all of it need apply to this organism.

Reaction sequence 1:
Step 1: 3-Phospho-D-glycerate <=> 3-Phosphonooxypyruvate. 3-Phospho-D-glycerate + NAD+ <=> 3-Phosphonooxypyruvate + NADH + H+ (R01513, EC 1.1.1.95). Catalysed by D-3-phosphoglycerate dehydrogenase / 2-oxoglutarate reductase: 111502501.
Step 2: 3-Phosphonooxypyruvate <=> O-Phospho-L-serine. O-Phospho-L-serine + 2-Oxoglutarate <=> 3-Phosphonooxypyruvate + L-Glutamate (R04173, EC 2.6.1.52). Catalysed by phosphoserine aminotransferase: 111507255, 111507922.
Step 3: O-Phospho-L-serine => L-Serine. O-Phospho-L-serine + H2O <=> L-Serine + Orthophosphate (R00582, EC 3.1.3.3). Catalysed by phosphoserine phosphatase: aay (111503650).

Reaction sequence 2:
Step 1: Glycine + Lipoylprotein <=> [Protein]-S8-aminomethyldihydrolipoyllysine + CO2 (R03425, EC 1.4.4.2). Catalysed by glycine cleavage system P protein (glycine dehydrogenase): 111517247.
Step 2: [Protein]-S8-aminomethyldihydrolipoyllysine + Tetrahydrofolate <=> Dihydrolipoylprotein + 5,10-Methylenetetrahydrofolate + Ammonia (R04125, EC 2.1.2.10). Catalysed by glycine cleavage system T protein (aminomethyltransferase): 111503479.
Step 3: Dihydrolipoylprotein => Lipoylprotein. Dihydrolipoylprotein + NAD+ <=> Lipoylprotein + NADH + H+ (R03815, EC 1.8.1.4). Catalysed by dihydrolipoyl dehydrogenase: 111511659.
Step 4: From the substrate of step 2: Glycine + Tetrahydrofolate => Ammonia + 5,10-Methylenetetrahydrofolate. Glycine + Tetrahydrofolate + NAD+ <=> 5,10-Methylenetetrahydrofolate + Ammonia + CO2 + NADH + H+ (R01221, EC 1.4.1.27). Catalysed by glycine cleavage system P protein (glycine dehydrogenase): 111517247; dihydrolipoyl dehydrogenase: 111511659; glycine cleavage system T protein (aminomethyltransferase): 111503479; glycine cleavage system H protein: ppl (111502354).

Reaction sequence 3:
Step 1: L-Serine + L-Homocysteine => L-Cystathionine. L-Serine + L-Homocysteine <=> L-Cystathionine + H2O (R01290, EC 4.2.1.22). Catalysed by cystathionine beta-synthase: 111506556, 111517550.
Step 2: L-Cystathionine <=> L-Cysteine. L-Cystathionine + H2O <=> L-Cysteine + Ammonia + 2-Oxobutanoate (R01001, EC 4.4.1.1). Catalysed by cystathionine gamma-lyase: 111513248, 111513250, 111515835.

Further reactions:
* Glycine <=> L-Serine. 5,10-Methylenetetrahydrofolate + Glycine + H2O <=> Tetrahydrofolate + L-Serine (R00945, EC 2.1.2.1). Catalysed by glycine hydroxymethyltransferase: Shmt (111505730).
* L-Serine => Pyruvate. L-Serine <=> Pyruvate + Ammonia (R00220, EC 4.3.1.19). Catalysed by threonine dehydratase: Srr (111504479).
* Sarcosine => Glycine. Sarcosine + Tetrahydrofolate + Electron-transferring flavoprotein <=> Glycine + 5,10-Methylenetetrahydrofolate + Reduced electron-transferring flavoprotein (R00611, EC 1.5.8.3). Catalysed by sarcosine dehydrogenase: Sardh (111502476).
* Betaine aldehyde => Betaine. Betaine aldehyde + NAD+ + H2O <=> Betaine + NADH + 2 H+ (R02565, EC 1.2.1.8). Catalysed by aldehyde dehydrogenase family 7 member A1: Aldh7A1 (111518171).
* Betaine aldehyde => Betaine. Betaine aldehyde + NADP+ + H2O <=> Betaine + NADPH + 2 H+ (R02566, EC 1.2.1.8). Catalysed by aldehyde dehydrogenase family 7 member A1: Aldh7A1.
* L-Threonine <=> Glycine. L-Threonine <=> Glycine + Acetaldehyde (R00751, EC 4.1.2.48). Catalysed by threonine aldolase: 111504033, 111504035.
* Glycine => Glyoxylate. Glycine + H2O + Oxygen <=> Glyoxylate + Ammonia + Hydrogen peroxide (R00366, EC 1.4.3.3). Catalysed by D-amino-acid oxidase: Daao2 (111512507).
* Glycine <=> Sarcosine. S-Adenosyl-L-methionine + Glycine <=> S-Adenosyl-L-homocysteine + Sarcosine (R00367, EC 2.1.1.20). Catalysed by glycine N-methyltransferase: Gnmt (111511342).
* Aminoacetone => Methylglyoxal. Aminoacetone + H2O + Oxygen <=> Methylglyoxal + Ammonia + Hydrogen peroxide (R02529, EC 1.4.3.4). Catalysed by monoamine oxidase: shps (111506342).
* Glycine <=> Glyoxylate. Glycine + 2-Oxoglutarate <=> Glyoxylate + L-Glutamate (R00372, EC 2.6.1.44). Catalysed by alanine-glyoxylate transaminase / (R)-3-amino-2-methylpropionate-pyruvate transaminase: 111503562; alanine-glyoxylate transaminase / serine-glyoxylate transaminase / serine-pyruvate transaminase: 111505492.
* Glycine => 5-Aminolevulinate. Succinyl-CoA + Glycine <=> 5-Aminolevulinate + CoA + CO2 (R00830, EC 2.3.1.37). Catalysed by 5-aminolevulinate synthase: 111509340.
* Glycine <=> L-Allothreonine. L-Allothreonine <=> Glycine + Acetaldehyde (R06171, EC 4.1.2.48). Catalysed by threonine aldolase: 111504033, 111504035.
* L-Threonine => 2-Oxobutanoate. L-Threonine <=> 2-Oxobutanoate + Ammonia (R00996, EC 4.3.1.19). Catalysed by threonine dehydratase: Srr.
* L-Serine <=> Hydroxypyruvate. L-Serine + Pyruvate <=> Hydroxypyruvate + L-Alanine (R00585, EC 2.6.1.51). Catalysed by alanine-glyoxylate transaminase / serine-glyoxylate transaminase / serine-pyruvate transaminase: 111505492.
* L-Serine <=> Glycine. L-Serine + Glyoxylate <=> Hydroxypyruvate + Glycine (R00588, EC 2.6.1.45). Catalysed by alanine-glyoxylate transaminase / serine-glyoxylate transaminase / serine-pyruvate transaminase: 111505492.
* L-Serine => L-Cysteine. L-Serine + Hydrogen sulfide <=> L-Cysteine + H2O (R00891, EC 4.2.1.22). Catalysed by cystathionine beta-synthase: 111506556, 111517550.
* D-Glycerate <=> Hydroxypyruvate. D-Glycerate + NAD+ <=> Hydroxypyruvate + NADH + H+ (R01388, EC 1.1.1.81). Catalysed by glyoxylate/hydroxypyruvate reductase: 111507042.
* D-Glycerate <=> Hydroxypyruvate. D-Glycerate + NADP+ <=> Hydroxypyruvate + NADPH + H+ (R01392, EC 1.1.1.79, 1.1.1.81). Catalysed by glyoxylate/hydroxypyruvate reductase: 111507042.
* D-Glycerate => 2-Phospho-D-glycerate. D-Glycerate + ATP <=> 2-Phospho-D-glycerate + ADP (R08572, EC 2.7.1.165). Catalysed by glycerate 2-kinase: 111511465, 111515328.
* 2-Phospho-D-glycerate <=> 3-Phospho-D-glycerate (R01518, EC 5.4.2.11). Catalysed by 2,3-bisphosphoglycerate-dependent phosphoglycerate mutase: 111502257, 111504634.

This pathway is Glycine, serine and threonine metabolism - Leptinotarsa decemlineata (Colorado potato beetle).
KEGG pathway ldc00260
Class: Metabolism > Amino acid metabolism

Serine is derived from 3-phospho-D-glycerate, an intermediate of glycolysis, and glycine is derived from serine. Threonine is an essential amino acid, which animals cannot synthesize. In bacteria and plants, threonine is derived from aspartate.

Modules complete in this genome:
* Serine biosynthesis, glycerate-3P => serine (M00020)
* Cysteine biosynthesis, homocysteine + serine => cysteine (M00338)
* Glycine cleavage system (M00621)
